# Bacterial chemotaxis - Methylomicrobium lacus
KEGG pathway mlau02030
Organism: Methylomicrobium lacus (Prokaryotes > Bacteria > other Gammaproteobacteria > Methylomicrobium)
Derived from the reference map by orthology, which does not show that the pathway is active here.
Only part of this genome's gene assignments is listed here.
Class: Cellular Processes > Cell motility

[Interactions and regulation (reference wiring, genes placed by orthology)]
* The complex of fliN + fliM + fliG acts indirectly on motD.

[Genes]
* fliG (ACEPPP_15645): flagellar motor switch protein FliG [K02410]
* fliM (ACEPPP_15630): flagellar motor switch protein FliM [K02416]
* fliN (ACEPPP_15635): flagellar motor switch protein FliN [K02417]
* motD (ACEPPP_07070): chemotaxis protein MotB [K02557]
